A KEGG organism pathway
Organism: Burkholderia vietnamiensis G4 (Prokaryotes > Bacteria > Betaproteobacteria > Burkholderia)
Derived from the reference map by orthology, which does not show that the pathway is active here.

## Reaction sequence 1
(1) Acetyl-CoA + Oxaloacetate <=> Citrate. Citrate + CoA <=> Acetyl-CoA + H2O + Oxaloacetate (R00351, EC 2.3.3.1). Catalysed by citrate synthase: Bcep1808_4415, Bcep1808_2610.
(2) Citrate <=> cis-Aconitate. Citrate <=> cis-Aconitate + H2O (R01325, EC 4.2.1.3). Catalysed by aconitate hydratase: Bcep1808_4404; aconitate hydratase 2 / 2-methylisocitrate dehydratase: Bcep1808_5672.
(3) cis-Aconitate <=> Isocitrate. Isocitrate <=> cis-Aconitate + H2O (R01900, EC 4.2.1.3). Catalysed by aconitate hydratase: Bcep1808_4404; aconitate hydratase 2 / 2-methylisocitrate dehydratase: Bcep1808_5672.
(4) Isocitrate => Glyoxylate. Isocitrate <=> Succinate + Glyoxylate (R00479, EC 4.1.3.1). Catalysed by isocitrate/methylisocitrate lyase: Bcep1808_4997, Bcep1808_1954.
(5) Acetyl-CoA + Glyoxylate <=> (S)-Malate. (S)-Malate + CoA <=> Acetyl-CoA + H2O + Glyoxylate (R00472, EC 2.3.3.9). Catalysed by malate synthase: Bcep1808_6794, Bcep1808_1958, Bcep1808_3817.
(6) (S)-Malate <=> Oxaloacetate. (S)-Malate + NAD+ <=> Oxaloacetate + NADH + H+ (R00342, EC 1.1.1.37). Catalysed by malate dehydrogenase: Bcep1808_4408, Bcep1808_3766.

## Further reactions
Acetyl-CoA => Acetoacetyl-CoA. 2 Acetyl-CoA <=> CoA + Acetoacetyl-CoA (R00238, EC 2.3.1.9). Catalysed by acetyl-CoA C-acetyltransferase: Bcep1808_5507, Bcep1808_5644, Bcep1808_1717, Bcep1808_1836, Bcep1808_4015, Bcep1808_2877.
Acetoacetyl-CoA => (R)-3-Hydroxybutanoyl-CoA. (R)-3-Hydroxybutanoyl-CoA + NADP+ <=> Acetoacetyl-CoA + NADPH + H+ (R01977, EC 1.1.1.36). Catalysed by acetoacetyl-CoA reductase: Bcep1808_1716, Bcep1808_2876, Bcep1808_6164, Bcep1808_6330.
(R)-Methylmalonyl-CoA <=> Succinyl-CoA (R00833, EC 5.4.99.2). Catalysed by methylmalonyl-CoA mutase: Bcep1808_6060.
2-Phosphoglycolate => Glycolate. 2-Phosphoglycolate + H2O <=> Glycolate + Orthophosphate (R01334, EC 3.1.3.18). Catalysed by phosphoglycolate phosphatase: Bcep1808_0512, Bcep1808_1032, Bcep1808_5364.
Glycolate + Oxygen <=> Glyoxylate + Hydrogen peroxide (R00475, EC 1.1.3.15). Catalysed by glycolate dehydrogenase FAD-linked subunit: Bcep1808_0695; glycolate dehydrogenase FAD-binding subunit: Bcep1808_0694; glycolate dehydrogenase iron-sulfur subunit: Bcep1808_0693.
Hydrogen peroxide => Oxygen. 2 Hydrogen peroxide <=> Oxygen + 2 H2O (R00009, EC 1.11.1.6). Catalysed by catalase: Bcep1808_5733, Bcep1808_0024.
Glycine => L-Serine. 5,10-Methylenetetrahydrofolate + Glycine + H2O <=> Tetrahydrofolate + L-Serine (R00945, EC 2.1.2.1). Catalysed by glycine hydroxymethyltransferase: Bcep1808_7032, Bcep1808_3948, Bcep1808_3423, Bcep1808_0738.
Hydroxypyruvate => D-Glycerate. D-Glycerate + NAD+ <=> Hydroxypyruvate + NADH + H+ (R01388, EC 1.1.1.81). Catalysed by glyoxylate/hydroxypyruvate/2-ketogluconate reductase: Bcep1808_1675, Bcep1808_1023; glyoxylate/hydroxypyruvate reductase: Bcep1808_6428, Bcep1808_3047.
Hydroxypyruvate => D-Glycerate. D-Glycerate + NADP+ <=> Hydroxypyruvate + NADPH + H+ (R01392, EC 1.1.1.79, 1.1.1.81). Catalysed by glyoxylate/hydroxypyruvate/2-ketogluconate reductase: Bcep1808_1675, Bcep1808_1023; glyoxylate/hydroxypyruvate reductase: Bcep1808_6428, Bcep1808_3047.
Glycine => Ammonia. Glycine + Tetrahydrofolate + NAD+ <=> 5,10-Methylenetetrahydrofolate + Ammonia + CO2 + NADH + H+ (R01221, EC 1.4.1.27). Catalysed by glycine cleavage system P protein (glycine dehydrogenase): Bcep1808_0149; dihydrolipoyl dehydrogenase: Bcep1808_1476, Bcep1808_2215, Bcep1808_5423; glycine cleavage system T protein (aminomethyltransferase): Bcep1808_0151; glycine cleavage system H protein: Bcep1808_0150.
Glyoxylate => 2-Hydroxy-3-oxopropanoate. 2 Glyoxylate <=> 2-Hydroxy-3-oxopropanoate + CO2 (R00013, EC 4.1.1.47). Catalysed by tartronate-semialdehyde synthase: Bcep1808_1802.
Oxalate => Formate. Oxalate <=> Formate + CO2 (R00522, EC 4.1.1.2). Catalysed by oxalate decarboxylase: Bcep1808_5109.
Formate <=> CO2. Formate + NAD+ <=> H+ + CO2 + NADH (R00519, EC 1.17.1.9). Catalysed by formate dehydrogenase major subunit: Bcep1808_0952, Bcep1808_4486, Bcep1808_4485; formate dehydrogenase iron-sulfur subunit: Bcep1808_4487, Bcep1808_0953; formate dehydrogenase subunit delta: Bcep1808_0951; formate dehydrogenase subunit gamma: Bcep1808_4488, Bcep1808_0954.
Glycolate <=> Glyoxylate. Glycolate + NADP+ <=> Glyoxylate + NADPH + H+ (R00465, EC 1.1.1.79). Catalysed by glyoxylate/hydroxypyruvate/2-ketogluconate reductase: Bcep1808_1675, Bcep1808_1023; glyoxylate/hydroxypyruvate reductase: Bcep1808_6428, Bcep1808_3047.
Glycolate => Glyoxylate. Glycolate + Acceptor <=> Glyoxylate + Reduced acceptor (R00476, EC 1.1.99.14). Catalysed by glycolate dehydrogenase FAD-linked subunit: Bcep1808_0695; glycolate dehydrogenase FAD-binding subunit: Bcep1808_0694; glycolate dehydrogenase iron-sulfur subunit: Bcep1808_0693.
L-Glutamate => L-Glutamine. ATP + L-Glutamate + Ammonia <=> ADP + Orthophosphate + L-Glutamine (R00253, EC 6.3.1.2). Catalysed by glutamine synthetase: Bcep1808_2228, Bcep1808_2237, Bcep1808_3080, Bcep1808_5375, Bcep1808_6787.
Hydroxypyruvate <=> 2-Hydroxy-3-oxopropanoate (R01394, EC 5.3.1.22). Catalysed by hydroxypyruvate isomerase: Bcep1808_1803.
D-Glycerate <=> 2-Hydroxy-3-oxopropanoate. D-Glycerate + NAD+ <=> 2-Hydroxy-3-oxopropanoate + NADH + H+ (R01745, EC 1.1.1.60). Catalysed by 2-hydroxy-3-oxopropionate reductase: Bcep1808_1804.
D-Glycerate <=> 2-Hydroxy-3-oxopropanoate. D-Glycerate + NADP+ <=> 2-Hydroxy-3-oxopropanoate + NADPH + H+ (R01747, EC 1.1.1.60). Catalysed by 2-hydroxy-3-oxopropionate reductase: Bcep1808_1804.
D-Glycerate => 2-Phospho-D-glycerate. D-Glycerate + ATP <=> 2-Phospho-D-glycerate + ADP (R08572, EC 2.7.1.165). Catalysed by glycerate 2-kinase: Bcep1808_1857.
Acetate => Acetyl-CoA. ATP + Acetate + CoA <=> AMP + Diphosphate + Acetyl-CoA (R00235, EC 6.2.1.1). Catalysed by acetyl-CoA synthetase: Bcep1808_6566, Bcep1808_2277, Bcep1808_5505, Bcep1808_3336.
4-Hydroxy-2-oxoglutarate <=> Pyruvate + Glyoxylate (R00470, EC 4.1.3.42). Catalysed by 2-dehydro-3-deoxyphosphogluconate aldolase / (4S)-4-hydroxy-2-oxoglutarate aldolase: Bcep1808_0629.
N-Formylderivatives => Formate. Formamide + H2O <=> Formate + Ammonia (R00524, EC 3.5.1.49). Catalysed by formamidase: Bcep1808_7168.
N-Formylderivatives => Formate. N-Formyl-L-glutamate + H2O <=> Formate + L-Glutamate (R00525, EC 3.5.1.68). Catalysed by N-formylglutamate deformylase: Bcep1808_2241.
N-Formylderivatives => Formate. 10-Formyltetrahydrofolate + H2O <=> Formate + Tetrahydrofolate (R00944, EC 3.5.1.10). Catalysed by formyltetrahydrofolate deformylase: Bcep1808_2886, Bcep1808_3412.
N-Formylderivatives => Formate. L-Formylkynurenine + H2O <=> Formate + L-Kynurenine (R01959, EC 3.5.1.9). Catalysed by arylformamidase: Bcep1808_2699.
meso-Tartaric acid <=> 2-Hydroxy-3-oxosuccinate. meso-Tartaric acid + NAD+ <=> 2-Hydroxy-3-oxosuccinate + NADH + H+ (R02545, EC 1.1.1.93). Catalysed by tartrate dehydrogenase/decarboxylase / D-malate dehydrogenase: Bcep1808_3784.
(R,R)-Tartaric acid <=> 2-Hydroxy-3-oxosuccinate. (R,R)-Tartaric acid + NAD+ <=> 2-Hydroxy-3-oxosuccinate + NADH + H+ (R06180, EC 1.1.1.93). Catalysed by tartrate dehydrogenase/decarboxylase / D-malate dehydrogenase: Bcep1808_3784.

## Compounds on the reference map, across all species
Oxygen; CO2; Ammonia; Pyruvate; Acetyl-CoA; L-Glutamate; 2-Oxoglutarate; Hydrogen peroxide; Acetate; Oxaloacetate; Glycine; Succinate; Glyoxylate; Formate; L-Glutamine; L-Serine; Succinyl-CoA; Propanoyl-CoA; Glycerone phosphate; Butanoyl-CoA; (S)-Malate; Citrate; Glycolate; Hydroxypyruvate; 3-Phospho-D-glycerate; Oxalate; D-Glycerate; Glycolaldehyde; Isocitrate; Oxalyl-CoA; Acetoacetyl-CoA; cis-Aconitate; meso-Tartaric acid; 2-Phospho-D-glycerate; (S)-Methylmalonyl-CoA; Formyl-CoA; Crotonoyl-CoA; Pentanoyl-CoA; (R,R)-Tartaric acid; Dihydroxyfumarate; 2-Phosphoglycolate; 4-Hydroxy-2-oxoglutarate; 2-Hydroxy-3-oxopropanoate; D-Ribulose 1,5-bisphosphate; (R)-Methylmalonyl-CoA; Ethylene glycol; Mesaconate; 3-Ethylmalate; 3-Oxalomalate; 3-Propylmalate; Formyl phosphate; 2-Hydroxy-3-oxoadipate; 2-Hydroxy-3-oxosuccinate; trans-2,3-Epoxysuccinate; (R)-3-Hydroxybutanoyl-CoA; L-threo-3-Methylaspartate; L-Malyl-CoA; L-erythro-3-Methylmalyl-CoA; 2-Methylfumaryl-CoA; N-Formylderivatives; (2S)-Ethylmalonyl-CoA; (2S)-Methylsuccinyl-CoA; (2R)-Ethylmalonyl-CoA; D-Ribulose 1-phosphate

Name of this pathway: Glyoxylate and dicarboxylate metabolism - Burkholderia vietnamiensis G4
KEGG pathway bvi00630
Class: Metabolism > Carbohydrate metabolism

## Modules complete in this genome
Glyoxylate cycle (M00012)
Glycine cleavage system (M00621)

## Related pathways
Glycolysis / Gluconeogenesis; Citrate cycle (TCA cycle); Pentose phosphate pathway; Ascorbate and aldarate metabolism; Fatty acid degradation; Purine metabolism; Alanine, aspartate and glutamate metabolism; Glycine, serine and threonine metabolism; Pyruvate metabolism; Carbon fixation in photosynthetic organisms; Vitamin B6 metabolism; Nitrogen metabolism
